# Tenacibaculum maritimum CCCM 129

Carbohydrate-active enzymes of this genome, by CAZy family (locus or protein name [GenBank protein]).
Taxonomy ID: 107401
Lineage: cellular organisms; Bacteria; Pseudomonadati; FCB group; Bacteroidota/Chlorobiota group; Bacteroidota; Flavobacteriia; Flavobacteriales; Flavobacteriaceae; Tenacibaculum
Glycoside Hydrolases (GH) in 19 proteins; GlycosylTransferases (GT) in 31 proteins; Polysaccharide Lyases (PL) in 1 proteins; Carbohydrate Esterases (CE) in 2 proteins; Carbohydrate-Binding Modules (CBM) in 9 proteins

GH3 (1): R5O19_03445 [XKV83220.1]
GH5 (1): R5O19_00430 [XKV82641.1]
GH18+CBM5+CBM73+GH18 (1): R5O19_01940 [XKV82928.1]
GH23 (1): R5O19_14020 [XKV82256.1]
GH23+CBM50+CBM50 (1): R5O19_08185 [XKV81148.1]
GH24 (1): R5O19_15445 [XKV82515.1]
GH33+GH33 (1): R5O19_11735 [XKV81827.1]
GH73+CBM50 (1): R5O19_05505 [XKV83615.1]
GH99 (1): R5O19_02600 [XKV83059.1]
GH104 (2): R5O19_15305 [XKV82487.1]; R5O19_15360 [XKV82498.1]
GH108 (3): R5O19_08550 [XKV81219.1]; R5O19_07645 [XKV84015.1]; R5O19_07645 [XKV84015.1]
GH113 (1): R5O19_10735 [XKV81634.1]
GH114 (2): R5O19_13930 [XKV82241.1]; R5O19_03465 [XKV83224.1]
GH166 (1): R5O19_06655 [XKV83829.1]
GH171 (1): R5O19_01000 [XKV82750.1]
GHnc (1): R5O19_15270 [XKV82480.1]
GT2 (12): R5O19_10370 [XKV81564.1]; R5O19_13875 [XKV82230.1]; R5O19_00445 [XKV82644.1]; R5O19_04895 [XKV83497.1]; R5O19_01925 [XKV82925.1]; R5O19_09710 [XKV81438.1]; R5O19_00145 [XKV84104.1]; R5O19_10705 [XKV81628.1]; R5O19_09675 [XKV81431.1]; R5O19_10710 [XKV81629.1]; R5O19_10710 [XKV81629.1]; R5O19_09675 [XKV81431.1]
GT2+GT2 (1): R5O19_01555 [XKV82853.1]
GT4 (10): R5O19_01620 (BshA) [XKV82866.1]; R5O19_09685 [XKV81433.1]; R5O19_09695 [XKV81435.1]; R5O19_13165 [XKV82098.1]; R5O19_06645 (PelF) [XKV83827.1]; R5O19_04890 [XKV83496.1]; R5O19_03395 [XKV83210.1]; R5O19_10540 [XKV81595.1]; R5O19_03390 [XKV83209.1]; R5O19_03390 [XKV83209.1]
GT5 (1): R5O19_07995 (fragment) [XKV81112.1]
GT19 (1): R5O19_12245 (LpxB) [XKV81926.1]
GT28 (1): R5O19_06570 (MurG) [XKV83813.1]
GT30 (1): R5O19_07840 [XKV81082.1]
GT51 (2): R5O19_00540 (PbpC) [XKV82662.1]; R5O19_08165 [XKV81144.1]
GT119 (2): R5O19_06320 (RodA) [XKV83773.1]; R5O19_06575 [XKV83814.1]
GTnc (4): R5O19_00420 [XKV82639.1]; R5O19_01030 [XKV82756.1]; R5O19_05395 [XKV83595.1]; R5O19_05395 [XKV83595.1]
PL8 (1): R5O19_14570 [XKV82354.1]
CE11 (1): R5O19_01805 [XKV82902.1]
CE14 (1): R5O19_14375 (Bshb1) [XKV82316.1]
CBM5 (2): R5O19_00620 [XKV82678.1]; R5O19_00620 [XKV82678.1]
CBM32+CBM32 (1): R5O19_08825 [XKV81272.1]
CBM50 (3): R5O19_10880 [XKV81663.1]; R5O19_10255 (LysM) [XKV81541.1]; R5O19_10255 (LysM) [XKV81541.1]
CBM50+CBM50 (1): R5O19_01945 [XKV82929.1]